# Carbohydrate metabolism > nucleotide sugar biosynthesis > UDP-D-glucuronic acid synthesis > myo-inositol oxidation pathway (MIOP)

Organism: Arabidopsis thaliana
Source: MapMan bin assignment (Mercator4 X4, Ensembl Plants 39)

Carbohydrate metabolism > nucleotide sugar biosynthesis > UDP-D-glucuronic acid synthesis > myo-inositol oxidation pathway (MIOP) > myo-inositol-1-phosphate synthase (3):
MIPS1, MIPS2, MIPS3

Carbohydrate metabolism > nucleotide sugar biosynthesis > UDP-D-glucuronic acid synthesis > myo-inositol oxidation pathway (MIOP) > myo-inositol-1-phosphate phosphatase (1):
VTC4

Carbohydrate metabolism > nucleotide sugar biosynthesis > UDP-D-glucuronic acid synthesis > myo-inositol oxidation pathway (MIOP) > myo-inositol oxygenase (3):
- MIOX1 (myo-inositol oxygenase 1)
- MIOX4 (myo-inositol oxygenase 4)
- MIOX5 (myo-inositol oxygenase 5)

Carbohydrate metabolism > nucleotide sugar biosynthesis > UDP-D-glucuronic acid synthesis > myo-inositol oxidation pathway (MIOP) > D-glucuronic acid kinase (1):
GLCAK

Identifier: 3.8.3.2
Parent bin: Carbohydrate metabolism > nucleotide sugar biosynthesis > UDP-D-glucuronic acid synthesis
Child terms with annotated genes: Carbohydrate metabolism > nucleotide sugar biosynthesis > UDP-D-glucuronic acid synthesis > myo-inositol oxidation pathway (MIOP) > myo-inositol-1-phosphate synthase (3); Carbohydrate metabolism > nucleotide sugar biosynthesis > UDP-D-glucuronic acid synthesis > myo-inositol oxidation pathway (MIOP) > myo-inositol-1-phosphate phosphatase (1); Carbohydrate metabolism > nucleotide sugar biosynthesis > UDP-D-glucuronic acid synthesis > myo-inositol oxidation pathway (MIOP) > myo-inositol oxygenase (3); Carbohydrate metabolism > nucleotide sugar biosynthesis > UDP-D-glucuronic acid synthesis > myo-inositol oxidation pathway (MIOP) > D-glucuronic acid kinase (1)
